Pathway: Biosynthesis of enediyne antibiotics - Streptomyces fradiae
KEGG pathway sfb01059
Organism: Streptomyces fradiae (Prokaryotes > Bacteria > Actinomycetota > Streptomyces)
The steps and any description are KEGG's general ones. This genome's genes are matched to them by orthology.
Only part of this genome's gene assignments is listed here.
Class: Metabolism > Metabolism of terpenoids and polyketides

Genes
* CP974_18475: epoxide hydrolase [K21159]
